Organism: Physcomitrium patens
Source: MapMan bin assignment (MapMan store resource 542)

Controlled reactive oxygen generation (5):
pp3c20_22940v3.1, pp3c23_10130v3.1, pp3c24_2840v3.1, pp3c10_24760v3.1, pp3c20_16340v3.1

Enzymatic reactive oxygen scavenging (24):
pp3c18_13590v3.1 pp3s42_330v3.1 pp3c19_6580v3.1 pp3c22_11690v3.1 pp3c5_13660v3.1 pp3c17_13420v3.1 pp3c19_6540v3.1 pp3c7_19790v3.1 pp3c9_25690v3.1 pp3c9_24840v3.1 pp3c5_1060v3.1 pp3c13_20000v3.1 pp3c19_10240v3.1 pp3c20_19310v3.1 pp3c21_8100v3.1 pp3c11_1900v3.1 pp3c2_27440v3.1 pp3c24_4100v3.1 pp3c4_27460v3.1 pp3c17_14500v3.1 pp3c18_10490v3.1 pp3c20_17920v3.1 pp3c17_13017v3.1 pp3c18_14590v3.1

Glutathione-based regulation (32):
pp3c10_14650v3.1, pp3c10_15380v3.1, pp3c12_16890v3.1, pp3c12_5220v3.1, pp3c14_19170v3.1, pp3c15_23900v3.1, pp3c15_5310v3.1, pp3c17_19050v3.1, pp3c17_19052v3.1, pp3c17_5790v3.1, pp3c17_6080v3.1, pp3c17_6090v3.1, pp3c19_22940v3.1, pp3c1_32920v3.1, pp3c1_34800v3.1, pp3c1_36280v3.1, pp3c22_12540v3.1, pp3c23_20550v3.1, pp3c26_14940v3.1, pp3c2_1270v3.1, pp3c2_9920v3.1, pp3c3_22490v3.1, pp3c3_31590v3.1, pp3c4_15710v3.1, pp3c4_26900v3.1,
pp3c4_7330v3.1, pp3c7_13080v3.1, pp3c7_13090v3.1, pp3c7_26710v3.1, pp3c7_4180v3.1, pp3c7_5320v3.1, pp3c8_14920v3.1

Thiol-based regulation (55):
pp3c1_21230v3.1, pp3c10_640v3.1, pp3c9_20570v3.1, pp3s30_820v3.1, pp3c1_17990v3.1, pp3c4_27660v3.1, pp3c4_31020v3.1, pp3c19_10080v3.1, pp3c6_3990v3.1, pp3c3_490v3.1, pp3c2_32520v3.1, pp3c24_4980v3.1, pp3c17_13510v3.1, pp3c4_20740v3.1, pp3c3_28450v3.1, pp3c8_10210v3.1, pp3c1_21200v3.1, pp3c15_21760v3.1, pp3c22_9100v3.1, pp3c4_29510v3.1, pp3c4_19340v3.1, pp3c20_21100v3.1, pp3c1_18440v3.1, pp3c22_8470v3.1, pp3c6_10330v3.1,
pp3c3_24530v3.1, pp3c2_15400v3.1, pp3c25_1840v3.1, pp3c19_1800v3.1, pp3c11_23160v3.1, pp3c2_19280v3.1, pp3c13_7010v3.1, pp3c11_4080v3.1, pp3c26_13800v3.1, pp3c13_5350v3.1, pp3c2_16260v3.1, pp3c7_2920v3.1, pp3c26_13840v3.1, pp3c26_10440v3.1, pp3c1_28390v3.1, pp3c14_3630v3.1, pp3c8_10250v3.1, pp3c20_5530v3.1, pp3c7_26010v3.1, pp3c2_11410v3.1, pp3c10_380v3.1, pp3c13_5320v3.1, pp3c8_8140v3.1, pp3c4_3890v3.1, pp3c3_500v3.1,
pp3c27_120v3.1, pp3c10_21340v3.1, pp3c13_21520v3.1, pp3c23_21190v3.1, pp3c16_290v3.1

Ascorbate-based regulation (42):
pp3c5_16850v3.1, pp3c1_40650v3.1, pp3c1_26270v3.1, pp3c4_23580v3.1, pp3c20_2100v3.1, pp3c11_22600v3.1, pp3c16_5490v3.1, pp3c21_5760v3.1, pp3c15_710v3.1, pp3c17_15920v3.1, pp3c8_17430v3.1, pp3c14_20870v3.1, pp3c24_16870v3.1, pp3c2_8410v3.1, pp3c3_3800v3.1, pp3c16_80v3.1, pp3c16_8470v3.1, pp3c20_2050v3.1, pp3c6_25220v3.1, pp3c7_4940v3.1, pp3c22_5470v3.1, pp3c23_400v3.1, pp3c3_7860v3.1, pp3c23_11670v3.1, pp3c1_30660v3.1,
pp3c20_23200v3.1, pp3c9_450v3.1, pp3c14_26470v3.1, pp3c1_9660v3.1, pp3c22_4630v3.1, pp3c20_6430v3.1, pp3c6_25270v3.1, pp3c2_7940v3.1, pp3c16_7180v3.1, pp3c4_17890v3.1, pp3c19_6880v3.1, pp3c24_16040v3.1, pp3c8_17380v3.1, pp3c6_14770v3.1, pp3c15_21480v3.1, pp3c3_37800v3.1, pp3c21_20320v3.1

Tocopherol biosynthesis (13):
pp3c2_15470v3.1 pp3c3_23880v3.1 pp3c6_2930v3.1 pp3c18_14840v3.1 pp3c13_3550v3.1 pp3c4_15470v3.1 pp3c11_23800v3.1 pp3c15_4110v3.1 pp3c20_5100v3.1 pp3c1_27020v3.1 pp3c13_15320v3.1 pp3c11_23340v3.1 pp3c7_470v3.1

Reactive carbonyl scavenging (13):
pp3c2_37350v3.1, pp3c3_18200v3.1, pp3c2_35890v3.1, pp3c9_1500v3.1, pp3c7_23980v3.1, pp3c3_23410v3.1, pp3c17_7890v3.1, pp3c3_27500v3.1, pp3c1_4270v3.1, pp3c13_1410v3.1, pp3c15_2540v3.1, pp3c26_10280v3.1, pp3c2_37490v3.1

Singlet oxygen-induced signalling (14):
pp3c12_22830v3.1, pp3c17_21130v3.1, pp3c23_14660v3.1, pp3c20_5760v3.1, pp3c26_1250v3.1, pp3c9_1130v3.1, pp3c10_18400v3.1, pp3c14_18650v3.1, pp3c23_14665v3.1, pp3c27_3300v3.1, pp3c3_30340v3.1, pp3c15_1090v3.1, pp3c16_980v3.1, pp3c24_15420v3.1

MapMan bin: Redox homeostasis
Identifier: 10
Child terms with annotated genes: Redox homeostasis > controlled reactive oxygen generation (5); Redox homeostasis > enzymatic reactive oxygen scavenging (24); Redox homeostasis > glutathione-based redox regulation (32); Redox homeostasis > thiol-based redox regulation (55); Redox homeostasis > ascorbate-based redox regulation (42); Redox homeostasis > tocopherol biosynthesis (13); Redox homeostasis > reactive carbonyl scavenging (13); Redox homeostasis > singlet oxygen-induced signalling (14)
